Shigellosis - Kosakonia pseudosacchari
KEGG pathway kpse05131
Organism: Kosakonia pseudosacchari (Prokaryotes > Bacteria > Enterobacteria > Kosakonia)
Projected from a reference pathway through KEGG orthologs, so not all of it need apply to this organism.
Class: Human Diseases > Infectious disease: bacterial

Genes:
- IP581_07375: flagellin FliC [K02406]
- IP581_09895: flagellin [K02406]
- IP581_13965: flagellin FliC [K02406]
- IP581_13970: flagellin FliC [K02406]
- IP581_13975: flagellin FliC [K02406]
- IP581_17510: FliC/FljB family flagellin [K02406]
- IP581_00285: type 1 fimbrial protein [K07345]
- fimA (IP581_05615): type 1 fimbrial major subunit FimA [K07345]
